Pathway: Glycerolipid metabolism - Nocardioides mesophilus
KEGG pathway nmes00561
Organism: Nocardioides mesophilus (Prokaryotes > Bacteria > Actinomycetota > Nocardioides)
Projected from a reference pathway through KEGG orthologs, so not all of it need apply to this organism.
Class: Metabolism > Lipid metabolism

Reactions:
1-Acyl-sn-glycerol 3-phosphate => Phosphatidate. Phosphatidate + CoA <=> 1-Acyl-sn-glycerol 3-phosphate + Acyl-CoA (R02241, EC 2.3.1.51). Catalysed by 1-acyl-sn-glycerol-3-phosphate acyltransferase: H9L09_01205, H9L09_03390.
1,2-Diacyl-sn-glycerol => Triacylglycerol. Triacylglycerol + CoA <=> 1,2-Diacyl-sn-glycerol + Acyl-CoA (R02251, EC 2.3.1.20). Catalysed by wax synthase / diacylglycerol O-acyltransferase: H9L09_02120, H9L09_04020, H9L09_13985, H9L09_19945.
sn-Glycerol 3-phosphate => Glycerol. sn-Glycerol 3-phosphate + H2O <=> Glycerol + Orthophosphate (R00841, EC 3.1.3.21). Catalysed by glycerol-1-phosphatase: H9L09_19550.
Glycerol => sn-Glycerol 3-phosphate. ATP + Glycerol <=> ADP + sn-Glycerol 3-phosphate (R00847, EC 2.7.1.30). Catalysed by glycerol kinase: glpK (H9L09_06795), glpK (H9L09_06810).
1,2-Diacyl-sn-glycerol => Phosphatidate. ATP + 1,2-Diacyl-sn-glycerol <=> ADP + Phosphatidate (R02240, EC 2.7.1.107). Catalysed by diacylglycerol kinase (ATP): H9L09_07495, H9L09_20255.
1,2-Diacyl-sn-glycerol => 3-D-Glucosyl-1,2-diacylglycerol. UDP-glucose + 1,2-Diacyl-sn-glycerol <=> UDP + 3-D-Glucosyl-1,2-diacylglycerol (R02689, EC 2.4.1.315). Catalysed by processive 1,2-diacylglycerol beta-glucosyltransferase: H9L09_19825.
3-D-Glucosyl-1,2-diacylglycerol => Diglucosyldiacylglycerol. 3-D-Glucosyl-1,2-diacylglycerol + UDP-glucose <=> Diglucosyldiacylglycerol + UDP (R04377, EC 2.4.1.315). Catalysed by processive 1,2-diacylglycerol beta-glucosyltransferase: H9L09_19825.
Digalactosyl-diacylglycerol => 1,2-Diacyl-3-beta-D-galactosyl-sn-glycerol. Digalactosyl-diacylglycerol + H2O <=> 1,2-Diacyl-3-beta-D-galactosyl-sn-glycerol + D-Galactose (R04470, EC 3.2.1.22). Catalysed by alpha-galactosidase: H9L09_04155.
D-Glyceraldehyde <=> D-Glycerate. D-Glyceraldehyde + NAD+ + H2O <=> D-Glycerate + NADH + H+ (R01752, EC 1.2.1.3). Catalysed by aldehyde dehydrogenase (NAD+): H9L09_04530, H9L09_18035.
D-Glycerate => 2-Phospho-D-glycerate. D-Glycerate + ATP <=> 2-Phospho-D-glycerate + ADP (R08572, EC 2.7.1.165). Catalysed by glycerate 2-kinase: H9L09_01500, H9L09_17515.
